Organism: Halorubrum lacusprofundi ATCC 49239. Proteins placed by automatic annotation (unreviewed entries).

Member: fructose-bisphosphatase (EC 3.1.3.11). Genes: fbp (Hlac_2458, B9LT61)
  beta-D-fructose 1,6-bisphosphate + H2O = beta-D-fructose 6-phosphate + phosphate [RHEA:11064]
Member: pyruvate, water dikinase (EC 2.7.9.2). Genes: Hlac_0592 (B9LTR0)
  pyruvate + ATP + H2O = phosphoenolpyruvate + AMP + phosphate + 2 H(+) [RHEA:11364]
Member: glucose-6-phosphate isomerase (EC 5.3.1.9). Genes: pgi (Hlac_2287, B9LRY9)
  alpha-D-glucose 6-phosphate = beta-D-fructose 6-phosphate [RHEA:11816]
Member: triose-phosphate isomerase (EC 5.3.1.1). Genes: tpiA (Hlac_0683, B9LUC8)
  D-glyceraldehyde 3-phosphate = dihydroxyacetone phosphate [RHEA:18585]
Member: phosphoenolpyruvate carboxykinase (ATP) (EC 4.1.1.49). Genes: Hlac_2236 (B9LRT9)
  oxaloacetate + ATP = phosphoenolpyruvate + ADP + CO2 [RHEA:18617]

Pathway: gluconeogenesis (carbohydrate biosynthesis) in Halorubrum lacusprofundi ATCC 49239.
